KEGG_RNA-BINDING_PROTEIN_MUSASHI
Populus trichocarpa, PlantGSEA

RNA-binding protein Musashi

Genes (6):
Potri.008G170400, Potri.001G361300, Potri.014G161600, Potri.002G115000, Potri.010G067500, Potri.014G195300
